One subsystem of EMBL GEMs Desulfurella amilsii TR1, a genome-scale metabolic model of Desulfurella amilsii TR1: 12 reactions and 10 genes.
The model file names no subsystems; reactions are grouped by the subsystem or pathway that their identifiers have in BiGG, VMH, KEGG or MetaCyc, so a group may be only a fragment of its pathway.

1. Acyl Carrier Protein Synthase, EC 3.6.1.-
   CoA + H2O → 2 H+ + Pantetheine 4'-phosphate + Adenosine 3',5'-bisphosphate  (cytosol)
   Genes: WP_086033632.1

2. Futalosine synthase
   Chorismate + H+ + IMP + Phosphoenolpyruvate → CO2 + 2 Phosphate + Pyruvate + Futalosine  (cytosol)
   Genes: WP_086033074.1

3. Futalosine hydrolase, EC 3.2.2.26
   H2O + Futalosine → Hypoxanthine + De-hypoxanthine futalosine  (cytosol)

4. Dehypoxanthinylfutalosine cyclase
   2 S-Adenosyl-L-methionine + 2 Flavodoxin reduced + De-hypoxanthine futalosine → 2 5'-Deoxyadenosine + 2 Flavodoxin semi oxidized + 2 L-Methionine + Cyclic de-hypoxanthine futalosine  (cytosol)
   Genes: WP_086034314.1 or WP_086034315.1

5. 1,4-dihydroxy-6-naphthoate synthase
   Cyclic de-hypoxanthine futalosine → 1,4-Dihydroxy-2-naphthoate + D-Glyceraldehyde  (cytosol)
   Genes: WP_086033191.1

6. Hydroxymethylpyrimidine kinase (CTP)
   4-Amino-5-hydroxymethyl-2-methylpyrimidine + CTP → 4-Amino-2-methyl-5-phosphomethylpyrimidine + CDP + H+  (cytosol)
   Genes: WP_086034434.1

7. Hydroxymethylpyrimidine kinase (UTP)
   4-Amino-5-hydroxymethyl-2-methylpyrimidine + UTP → 4-Amino-2-methyl-5-phosphomethylpyrimidine + H+ + UDP  (cytosol)
   Genes: WP_086034434.1

8. Hydroxymethylpyrimidine kinase (GTP)
   4-Amino-5-hydroxymethyl-2-methylpyrimidine + GTP → 4-Amino-2-methyl-5-phosphomethylpyrimidine + GDP + H+  (cytosol)
   Genes: WP_086034434.1

9. 2C-methyl-D-erythritol 2,4 cyclodiphosphate dehydratase
   2-C-methyl-D-erythritol 2,4-cyclodiphosphate + H+ + Ferredoxin (reduced form 4:2) → 1-hydroxy-2-methyl-2-(E)-butenyl 4-diphosphate + H2O + Ferredoxin (oxidized form 4:2)  (cytosol)
   Genes: WP_086033096.1

10. 5,10-methylenetetrahydrofolate reductase (FADH2), EC 1.7.99.5
   FADH2 + H+ + 5,10-Methylenetetrahydrofolate → 5-Methyltetrahydrofolate + FAD  (cytosol)
   Genes: WP_086032860.1

11. Phosphopantothenate-cysteine ligase, EC 6.3.2.5
   D-4'-Phosphopantothenate + CTP + L-Cysteine → N-((R)-4-Phosphopantothenoyl)-L-cysteine + CDP + H+ + Phosphate  (cytosol)
   Genes: WP_086033634.1

12. Protoporphyrinogen oxidase (anaerobic, FAD)
   3 FAD + Protoporphyrinogen IX → 3 FADH2 + Protoporphyrin  (cytosol)
   Genes: WP_086034097.1

Genes: WP_086033632.1, WP_086033191.1, WP_086034314.1, WP_086034315.1, WP_086033074.1, WP_086034434.1, WP_086033096.1, WP_086032860.1, WP_086033634.1, WP_086034097.1

Subsystem: Vitamins and Cofactor Biosynthesis